Pathway: Valine, leucine and isoleucine biosynthesis - Methanonatronarchaeum sp. AMET-Sl
KEGG pathway meae00290
Organism: Methanonatronarchaeum sp. AMET-Sl (Prokaryotes > Archaea > Methanobacteriota > Methanonatronarchaeum)
Genes are placed on KEGG's reference pathway by orthology. The organism may not use every step.
Class: Metabolism > Amino acid metabolism

## Valine/isoleucine biosynthesis, pyruvate => valine / 2-oxobutanoate => isoleucine (module M00019, complete in this genome)
1. Pyruvate => (S)-2-Acetolactate. (S)-2-Acetolactate + CO2 <=> 2 Pyruvate (R00226, EC 2.2.1.6). Catalysed by acetolactate synthase I/II/III large subunit: ilvB (QEN48_05575); acetolactate synthase I/III small subunit: ilvN (QEN48_05570).
2. (S)-2-Acetolactate <=> 3-Hydroxy-3-methyl-2-oxobutanoic acid (R05071, EC 1.1.1.86). Catalysed by ketol-acid reductoisomerase: ilvC (QEN48_05565).
3. 3-Hydroxy-3-methyl-2-oxobutanoic acid <=> (R)-2,3-Dihydroxy-3-methylbutanoate. (R)-2,3-Dihydroxy-3-methylbutanoate + NADP+ <=> 3-Hydroxy-3-methyl-2-oxobutanoic acid + NADPH + H+ (R04440, EC 1.1.1.86). Catalysed by ketol-acid reductoisomerase: ilvC.
* Alternative to steps 2-3: (S)-2-Acetolactate => (R)-2,3-Dihydroxy-3-methylbutanoate. (R)-2,3-Dihydroxy-3-methylbutanoate + NADP+ <=> (S)-2-Acetolactate + NADPH + H+ (R04439, EC 1.1.1.86). Catalysed by ketol-acid reductoisomerase: ilvC.
4. (R)-2,3-Dihydroxy-3-methylbutanoate => 3-Methyl-2-oxobutanoic acid. (R)-2,3-Dihydroxy-3-methylbutanoate <=> 3-Methyl-2-oxobutanoic acid + H2O (R04441, EC 4.2.1.9). Catalysed by dihydroxy-acid dehydratase: ilvD (QEN48_05695).
5. 3-Methyl-2-oxobutanoic acid => L-Valine. L-Valine + 2-Oxoglutarate <=> 3-Methyl-2-oxobutanoic acid + L-Glutamate (R01214, EC 2.6.1.42). Catalysed by branched-chain amino acid aminotransferase: ilvE (QEN48_00735).
6. New starting compound: 2-Oxobutanoate => (S)-2-Aceto-2-hydroxybutanoate. Pyruvate + 2-Oxobutanoate <=> (S)-2-Aceto-2-hydroxybutanoate + CO2 (R08648, EC 2.2.1.6). Catalysed by acetolactate synthase I/II/III large subunit: ilvB; acetolactate synthase I/III small subunit: ilvN.
7. (S)-2-Aceto-2-hydroxybutanoate <=> (R)-3-Hydroxy-3-methyl-2-oxopentanoate (R05069, EC 1.1.1.86). Catalysed by ketol-acid reductoisomerase: ilvC.
8. (R)-3-Hydroxy-3-methyl-2-oxopentanoate <=> (R)-2,3-Dihydroxy-3-methylpentanoate. (R)-2,3-Dihydroxy-3-methylpentanoate + NADP+ <=> (R)-3-Hydroxy-3-methyl-2-oxopentanoate + NADPH + H+ (R05068, EC 1.1.1.86). Catalysed by ketol-acid reductoisomerase: ilvC.
9. (R)-2,3-Dihydroxy-3-methylpentanoate => (S)-3-Methyl-2-oxopentanoic acid. (R)-2,3-Dihydroxy-3-methylpentanoate <=> (S)-3-Methyl-2-oxopentanoic acid + H2O (R05070, EC 4.2.1.9). Catalysed by dihydroxy-acid dehydratase: ilvD.
10. (S)-3-Methyl-2-oxopentanoic acid => L-Isoleucine. L-Isoleucine + 2-Oxoglutarate <=> (S)-3-Methyl-2-oxopentanoic acid + L-Glutamate (R02199, EC 2.6.1.42). Catalysed by branched-chain amino acid aminotransferase: ilvE.

## Isoleucine biosynthesis, pyruvate => 2-oxobutanoate (module M00535, complete in this genome)
1. Pyruvate => (R)-2-Methylmalate. Acetyl-CoA + Pyruvate + H2O <=> (R)-2-Methylmalate + CoA (R07399, EC 2.3.3.21). Catalysed by (R)-citramalate synthase: QEN48_05580.
2. (R)-2-Methylmalate => 2-Methylmaleate. (R)-2-Methylmalate <=> 2-Methylmaleate + H2O (R03896, EC 4.2.1.35). Catalysed by 3-isopropylmalate/(R)-2-methylmalate dehydratase large subunit: QEN48_05400, QEN48_03295; 3-isopropylmalate/(R)-2-methylmalate dehydratase small subunit: QEN48_05395, QEN48_03290.
3. 2-Methylmaleate => D-erythro-3-Methylmalate. 2-Methylmaleate + H2O <=> D-erythro-3-Methylmalate (R03898, EC 4.2.1.35). Catalysed by 3-isopropylmalate/(R)-2-methylmalate dehydratase large subunit: QEN48_05400, QEN48_03295; 3-isopropylmalate/(R)-2-methylmalate dehydratase small subunit: QEN48_05395, QEN48_03290.
4. D-erythro-3-Methylmalate => 2-Oxobutanoate. 2-Oxobutanoate + CO2 + NADH + H+ <=> D-erythro-3-Methylmalate + NAD+ (R00994, EC 1.1.1.85). Catalysed by 3-isopropylmalate dehydrogenase: QEN48_03285.

## Leucine biosynthesis, 2-oxoisovalerate => 2-oxoisocaproate (module M00432, complete in this genome)
1. 3-Methyl-2-oxobutanoic acid + Acetyl-CoA => alpha-Isopropylmalate. alpha-Isopropylmalate + CoA <=> Acetyl-CoA + 3-Methyl-2-oxobutanoic acid + H2O (R01213, EC 2.3.3.13). Catalysed by 2-isopropylmalate synthase: QEN48_07490.
2. alpha-Isopropylmalate <=> (2R,3S)-3-Isopropylmalate. alpha-Isopropylmalate <=> 2-Isopropylmaleate + H2O (R03968, EC 4.2.1.33). Catalysed by 3-isopropylmalate/(R)-2-methylmalate dehydratase large subunit: QEN48_05400, QEN48_03295; 3-isopropylmalate/(R)-2-methylmalate dehydratase small subunit: QEN48_05395, QEN48_03290. Then: (2R,3S)-3-Isopropylmalate <=> 2-Isopropylmaleate + H2O (R04001, EC 4.2.1.33). Catalysed by 3-isopropylmalate/(R)-2-methylmalate dehydratase large subunit: QEN48_05400, QEN48_03295; 3-isopropylmalate/(R)-2-methylmalate dehydratase small subunit: QEN48_05395, QEN48_03290.
3. (2R,3S)-3-Isopropylmalate => 4-Methyl-2-oxopentanoate. (2R,3S)-3-Isopropylmalate + NAD+ <=> (2S)-2-Isopropyl-3-oxosuccinate + NADH + H+ (R04426, EC 1.1.1.85). Catalysed by 3-isopropylmalate dehydrogenase: QEN48_03285. Then: 4-Methyl-2-oxopentanoate + CO2 <=> (2S)-2-Isopropyl-3-oxosuccinate (R01652). Non-enzymatic.

## Further reactions
* L-Leucine <=> 4-Methyl-2-oxopentanoate. L-Leucine + 2-Oxoglutarate <=> 4-Methyl-2-oxopentanoate + L-Glutamate (R01090, EC 2.6.1.42). Catalysed by branched-chain amino acid aminotransferase: ilvE.

## Modules complete in this genome
* Valine/isoleucine biosynthesis, pyruvate => valine / 2-oxobutanoate => isoleucine (M00019)
* Isoleucine biosynthesis, pyruvate => 2-oxobutanoate (M00535)
* Leucine biosynthesis, 2-oxoisovalerate => 2-oxoisocaproate (M00432)
